Mismatch repair - Dactylococcopsis salina
KEGG pathway dsl03430
Organism: Dactylococcopsis salina (Prokaryotes > Bacteria > Cyanobacteriota > Dactylococcopsis)
Genes are placed on KEGG's reference pathway by orthology. The organism may not use every step.
Only part of this genome's gene assignments is listed here.
Class: Genetic Information Processing > Replication and repair

DNA mismatch repair (MMR) is a highly conserved biological pathway that plays a key role in maintaining genomic stability. MMR corrects DNA mismatches generated during DNA replication, thereby preventing mutations from becoming permanent in dividing cells. MMR also suppresses homologous recombination and was recently shown to play a role in DNA damage signaling. Defects in MMR are associated with genome-wide instability, predisposition to certain types of cancer including HNPCC, resistance to certain chemotherapeutic agents, and abnormalities in meiosis and sterility in mammalian systems. The Escherichia coli MMR pathway has been extensively studied and is well characterized. In E. coli, the mismatch-activated MutS-MutL-ATP complex licenses MutH to incise the nearest unmethylated GATC sequence. UvrD and an exonuclease generate a gap. This gap is filled by pol III and DNA ligase. The GATC sites are then methylated by Dam. Several human MMR proteins have been identified based on their homology to E. coli MMR proteins. These include human homologs of MutS and MutL. Although E. coli MutS and MutL proteins are homodimers, human MutS and MutL homologs are heterodimers. The role of hemimethylated dGATC sites as a signal for strand discrimination is not conserved from E. coli to human. Human MMR is presumed to be nick-directed in vivo, and is thought to discriminate daughter and template strands using a strand-specific nick.

## Genes
Dacsa_1493: DNA polymerase III, beta subunit [K02338; EC 2.7.7.7]
Dacsa_2814: single stranded DNA-binding protein [K03111]
Dacsa_1802: DNA mismatch repair protein MutL [K03572]
